Phospholipid biosynthesis in Bacillus anthracis Ames

Genome GCF_000007845.1 (Bacilli); 7 of 8 orthologous groups present.

- PlsC, 1-acyl-sn-glycerol-3-phosphate acyltransferase (COG0204; EC 2.3.1.51): BA_RS01145 (WP_000277797.1, 201 aa), BA_RS10785 (WP_000616588.1, 239 aa)
- CdsA, CDP-diglyceride synthetase (COG0575; EC 2.7.7.41): BA_RS18595 (WP_000813581.1, 263 aa)
- Cls, Phosphatidylserine/phosphatidylglycerophosphate/cardiolipin synthase (COG1502; EC 2.7.8.8): BA_RS03310 (WP_000742930.1, 509 aa), BA_RS06000 (WP_000799204.1, 514 aa), BA_RS08740 (WP_000591906.1, 403 aa), BA_RS11140 (WP_000810464.1, 377 aa), BA_RS26350 (WP_000465732.1, 397 aa)
- Psd, Phosphatidylserine decarboxylase (COG0688; EC 4.1.1.65): BA_RS21465 (WP_001255013.1, 262 aa)
- PgsA, Phosphatidylglycerophosphate synthase (COG0558; EC 2.7.8.5): BA_RS18400 (WP_001052973.1, 192 aa)
- PgpA, Phosphatidylglycerophosphatase A (COG1267; EC 3.1.3.27): BA_RS24500 (WP_000655324.1, 163 aa)
- PgpB, Membrane-associated phospholipid phosphatase (COG0671; EC 3.1.3.27): BA_RS06450 (WP_000727799.1, 215 aa), BA_RS11105 (WP_000833366.1, 211 aa), BA_RS12000 (WP_001107044.1, 198 aa), BA_RS23550 (WP_000868599.1, 177 aa)
Not found in this genome: PlsB (COG2937)
